# Pentose and glucuronate interconversions - Actinidia eriantha (wild kiwifruit)
KEGG pathway aew00040
Organism: Actinidia eriantha (wild kiwifruit) (Eukaryotes > Plants > Eudicots > Actinidiaceae)
Projected from a reference pathway through KEGG orthologs, so not all of it need apply to this organism.
Class: Metabolism > Carbohydrate metabolism

[Pectin degradation (module M00081, complete in this genome)]
1. Pectin => Pectate. Pectin + n H2O <=> n Methanol + Pectate (R02362, EC 3.1.1.11). Catalysed by pectinesterase: 130750098, 130750923, 130751243, 130751488, 130751578, 130751688, 130752203, 130752204, 130753322, 130754545, 130755419, 130756456, 130757086, 130760226, 130762159, 130763931, 130763933, 130764123, 130764314, 130770395, 130770612, 130770618, 130771784, 130772315, 130774439, 130775247, 130775248, 130778195, 130778422, 130778800, 130781500, 130782553, 130783106, 130784402, 130786925, 130787824, 130795016.
2. Pectate => Digalacturonate. Pectate + H2O <=> Digalacturonate + Pectate (R02360, EC 3.2.1.15). Catalysed by polygalacturonase: 130754000, 130756457, 130756826, 130756840, 130757002, 130759430, 130759452, 130759458, 130759468, 130759469, 130759498, 130759508, 130759517, 130759866, 130759940, 130759941, 130759942, 130760048, 130774031, 130775495, 130777149, 130782762, 130787819, 130788241, 130789049, 130789428, 130794372, 130796000.
3. Digalacturonate => D-Galacturonate. Digalacturonate + H2O <=> 2 D-Galacturonate (R07413, EC 3.2.1.67). Catalysed by galacturan 1,4-alpha-galacturonidase: 130751030, 130751110, 130751322, 130770007, 130772152, 130772316, 130780857, 130789552, 130792740.

[UDP-GlcA biosynthesis, myo-inositol => GlcA => UDP-GlcA (module M00994, complete in this genome)]
1. myo-Inositol => D-Glucuronate. myo-Inositol + Oxygen <=> D-Glucuronate + H2O (R01184, EC 1.13.99.1). Catalysed by inositol oxygenase: 130750521, 130757755, 130761803, 130784369, 130788525.
2. D-Glucuronate <=> D-Glucuronate 1-phosphate. ATP + D-Glucuronate <=> ADP + D-Glucuronate 1-phosphate (R01476, EC 2.7.1.43). Catalysed by glucuronokinase: 130769342, 130776914.
3. D-Glucuronate 1-phosphate <=> UDP-glucuronate. UTP + D-Glucuronate 1-phosphate <=> Diphosphate + UDP-glucuronate (R01381, EC 2.7.7.64). Catalysed by UDP-sugar pyrophosphorylase: 130758359, 130776324.

[Further reactions]
* UDP-glucose <=> UDP-glucuronate. UDP-glucose + H2O + 2 NAD+ <=> UDP-glucuronate + 2 NADH + 2 H+ (R00286, EC 1.1.1.22). Catalysed by UDPglucose 6-dehydrogenase: 130768212, 130769348, 130773997, 130777019, 130796045.
* D-Glucuronate <=> L-Gulonate. L-Gulonate + NADP+ <=> D-Glucuronate + NADPH + H+ (R01481, EC 1.1.1.2). Catalysed by alcohol dehydrogenase (NADP+): 130751075, 130766028, 130781477, 130781576, 130782846, 130794213.
* Xylitol <=> D-Xylulose. Xylitol + NAD+ <=> D-Xylulose + NADH + H+ (R01896, EC 1.1.1.14). Catalysed by L-iditol 2-dehydrogenase: 130759871, 130763336, 130791695, 130791700.
* D-Xylulose <=> D-Xylulose 5-phosphate. ATP + D-Xylulose <=> ADP + D-Xylulose 5-phosphate (R01639, EC 2.7.1.17). Catalysed by xylulokinase: 130759148, 130776388.
* D-Glucose 1-phosphate => UDP-glucose. UTP + D-Glucose 1-phosphate <=> Diphosphate + UDP-glucose (R00289, EC 2.7.7.64, 2.7.7.9). Catalysed by UTP--glucose-1-phosphate uridylyltransferase: 130759181, 130777852, 130778146, 130783688, 130784879, 130785520; UDP-sugar pyrophosphorylase: 130758359, 130776324.
* D-Xylose <=> D-Xylulose (R01432, EC 5.3.1.5). Catalysed by xylose isomerase: 130753664.
* Pectate => D-Galacturonate. Pectate + H2O <=> D-Galacturonate + Pectate (R01982, EC 3.2.1.15, 3.2.1.67). Catalysed by polygalacturonase: 130754000, 130756457, 130756826, 130756840, 130757002, 130759430, 130759452, 130759458, 130759468, 130759469, 130759498, 130759508, 130759517, 130759866, 130759940, 130759941, 130759942, 130760048, 130774031, 130775495, 130777149, 130782762, 130787819, 130788241, 130789049, 130789428, 130794372, 130796000; galacturan 1,4-alpha-galacturonidase: 130751030, 130751110, 130751322, 130770007, 130772152, 130772316, 130780857, 130789552, 130792740.
* Pectate => 4-(4-Deoxy-alpha-D-gluc-4-enuronosyl)-D-galacturonate. Pectate <=> 4-(4-Deoxy-alpha-D-gluc-4-enuronosyl)-D-galacturonate + Pectate (R02361, EC 4.2.2.2). Catalysed by pectate lyase: 130750005, 130750023, 130752794, 130755551, 130755830, 130758428, 130760035, 130760170, 130760752, 130761421, 130762203, 130764212, 130766581, 130767140, 130767634, 130767859, 130768935, 130769897, 130771534, 130773257, 130777150, 130778849, 130779038, 130781123, 130782731, 130783361, 130787125, 130793761, 130795828.
* D-Ribulose 5-phosphate <=> D-Xylulose 5-phosphate (R01529, EC 5.1.3.1). Catalysed by ribulose-phosphate 3-epimerase: 130750349, 130754660, 130761093, 130762839, 130767698, 130768589, 130777278.
* D-Ribulose <=> D-Ribulose 5-phosphate. ATP + D-Ribulose <=> ADP + D-Ribulose 5-phosphate (R01526, EC 2.7.1.47). Catalysed by D-ribulokinase: 130796334; D-ribulokinase: 130784936, 130785028.

[Modules complete in this genome]
* Pectin degradation (M00081)
* UDP-GlcA biosynthesis, myo-inositol => GlcA => UDP-GlcA (M00994)
